Phenylacetate degradation in Hornefia porci

Class: Aromatic compound metabolism. Proteins placed by automatic annotation (unreviewed entries).

Member: phenylacetate--CoA ligase (EC 6.2.1.30). Genes: BHK98_01490 (A0A1Q9JFA4)
  2-phenylacetate + ATP + CoA = phenylacetyl-CoA + AMP + diphosphate [RHEA:20956]
